AGORA2 Clostridium stercorarium subsp thermolacticum DSM 2910: Propanoate metabolism
Organism: Clostridium stercorarium subsp thermolacticum DSM 2910
3 reactions and 7 genes.

1. Acetoacetyl Coenzyme A:Acetate Coa-Transferase, EC 6.2.1.16
   Acetoacetate + ATP + Coenzyme A -> Acetoacetyl-CoA + AMP + Diphosphate  (cytosol)
   Genes: unknown gene and (CSTERTH_RS08155 or CSTERTH_RS08125 or CSTERTH_RS00685 or CSTERTH_RS05060 or CSTERTH_RS02895)

2. Phosphate acetyltransferase, EC 2.3.1.8
   hydrogenphosphate + Propanoyl-CoA -> Coenzyme A + Propanoyl phosphate  (cytosol)
   Genes: CSTERTH_RS06090

3. Propionate kinase, EC 2.7.2.1
   ADP + Propanoyl phosphate <-> ATP + Propionate  (cytosol)
   Genes: CSTERTH_RS06095

Genes: CSTERTH_RS08155, CSTERTH_RS08125, CSTERTH_RS00685, CSTERTH_RS05060, CSTERTH_RS02895, CSTERTH_RS06095, CSTERTH_RS06090